# Solute transport > carrier-mediated transport > APC superfamily > APC family

Organism: Galdieria sulphuraria
Source: MapMan bin assignment (Mercator4 X4, Ensembl Plants 39)

Solute transport > carrier-mediated transport > APC superfamily > APC family > amino acid transporter (LAT-type) (2):
Gasu_23570 Gasu_35110

Solute transport > carrier-mediated transport > APC superfamily > APC family > cationic amino acid transporter (CAT-type) (1):
- Gasu_28250 (amino acid permease, APC family)

Identifier: 24.2.3.5
Parent bin: Solute transport > carrier-mediated transport > APC superfamily
Child terms with annotated genes: Solute transport > carrier-mediated transport > APC superfamily > APC family > amino acid transporter (LAT-type) (2); Solute transport > carrier-mediated transport > APC superfamily > APC family > cationic amino acid transporter (CAT-type) (1)
